Guanine degradation in Vibrio furnissii

Class: Purine metabolism. Proteins placed by automatic annotation (unreviewed entries).

Sub-pathway: xanthine from guanine
Step 1 of 1: guanine deaminase (EC 3.5.4.3). Genes: AMR76_03265 (A0A0Q2RU38)
  guanine + H2O + H(+) = xanthine + NH4(+) [RHEA:14665]
